MapMan bin: Cell cycle organisation > DNA replication > elongation > DNA polymerase alpha complex
Species: Oropetium thomaeum
Database: MapMan bin assignment (PLAZA 5.0)
Identifier: 13.2.3.1
Parent bin: Cell cycle organisation > DNA replication > elongation
Child terms with annotated genes: Cell cycle organisation > DNA replication > elongation > DNA polymerase alpha complex > catalytic component POLA1 (1); Cell cycle organisation > DNA replication > elongation > DNA polymerase alpha complex > replication fork tethering component POLA2 (2); Cell cycle organisation > DNA replication > elongation > DNA polymerase alpha complex > primase component POLA3 (1); Cell cycle organisation > DNA replication > elongation > DNA polymerase alpha complex > primase component POLA4 (2)

Cell cycle organisation > DNA replication > elongation > DNA polymerase alpha complex > catalytic component POLA1 (1):
Ot_Chr3_g12910

Cell cycle organisation > DNA replication > elongation > DNA polymerase alpha complex > replication fork tethering component POLA2 (2):
Ot_Chr2_g10633, Ot_Chr2_gn32627

Cell cycle organisation > DNA replication > elongation > DNA polymerase alpha complex > primase component POLA3 (1):
Ot_Chr6_g08801

Cell cycle organisation > DNA replication > elongation > DNA polymerase alpha complex > primase component POLA4 (2):
Ot_Chr5_gn35940, Ot_Chr5_gn35939
